# Toluene degradation - Thermogutta terrifontis
KEGG pathway ttf00623
Organism: Thermogutta terrifontis (Prokaryotes > Bacteria > Planctomycetota > Thermogutta)
Genes are placed on KEGG's reference pathway by orthology. The organism may not use every step.
Class: Metabolism > Xenobiotics biodegradation and metabolism

Reactions
  4-Cresol => 4-Hydroxybenzaldehyde. 4-Cresol + 4 Oxidized azurin + H2O <=> 4-Hydroxybenzaldehyde + 4 Reduced azurin + 4 H+ (R02675, EC 1.17.9.1). Catalysed by 4-cresol dehydrogenase (hydroxylating) flavoprotein subunit: THTE_3672.
  2,4-Dimethylphenol => 4-Hydroxy-3-methylbenzaldehyde. 2,4-Dimethylphenol + 4 Oxidized azurin + H2O <=> 4-Hydroxy-3-methylbenzaldehyde + 4 Reduced azurin + 4 H+ (R11194, EC 1.17.9.1). Catalysed by 4-cresol dehydrogenase (hydroxylating) flavoprotein subunit: THTE_3672.
